N-acetylneuraminate degradation in Takifugu bimaculatus

Class: Amino-sugar metabolism. Proteins placed by automatic annotation (unreviewed entries).

Member: N-acylglucosamine 2-epimerase (EC 5.1.3.8). Genes: fugu_006521 (A0A4Z2B1T6)
  an N-acyl-D-glucosamine = an N-acyl-D-mannosamine [RHEA:19033]
